# Protein processing in endoplasmic reticulum - Thiomicrospira sp. S5
KEGG pathway thio04141
Organism: Thiomicrospira sp. S5 (Prokaryotes > Bacteria > other Gammaproteobacteria > Thiomicrospira)
Derived from the reference map by orthology, which does not show that the pathway is active here.
Class: Genetic Information Processing > Folding, sorting and degradation

## Genes
AYJ59_05310: molecular chaperone HtpG [K04079]
AYJ59_01905: heat-shock protein Hsp20 [K13993]
